# Efferocytosis - Vibrio cholerae O1 O395
KEGG pathway vco04148
Organism: Vibrio cholerae O1 O395 (Prokaryotes > Bacteria > other Gammaproteobacteria > Vibrio)
Projected from a reference pathway through KEGG orthologs, so not all of it need apply to this organism.
Class: Cellular Processes > Transport and catabolism

[Genes]
speF (VC0395_0179): ornithine decarboxylase, inducible [K01581; EC 4.1.1.17]
petA (VC0395_A0105): ubiquinol--cytochrome c reductase, iron-sulfur subunit [K00411; EC 7.1.1.8]
